# Chromatin organisation > post-translational histone modification > histone lysine methylation > class-IV histone methyltransferase (ATXR)

Organism: Secale cereale
Source: MapMan bin assignment (PLAZA 5.0)

Genes assigned to this bin (3):
- GWHGASIY023313
- GWHGASIY029713
- GWHGASIY035238

Identifier: 12.3.3.5
Parent bin: Chromatin organisation > post-translational histone modification > histone lysine methylation
